Pathway: Amino sugar and nucleotide sugar metabolism - Celeribacter indicus
KEGG pathway cid00520
Organism: Celeribacter indicus (Prokaryotes > Bacteria > Alphaproteobacteria > Celeribacter)
Genes are placed on KEGG's reference pathway by orthology. The organism may not use every step.
Class: Metabolism > Glycan biosynthesis and metabolism

UDP-MurNAc biosynthesis, Fru-6P => UDP-MurNAc (module M00995, complete in this genome):
(1) D-Fructose 6-phosphate => D-Glucosamine 6-phosphate. L-Glutamine + D-Fructose 6-phosphate <=> L-Glutamate + D-Glucosamine 6-phosphate (R00768, EC 2.6.1.16). Catalysed by glutamine---fructose-6-phosphate transaminase (isomerizing): P73_3453.
(2) D-Glucosamine 6-phosphate <=> alpha-D-Glucosamine 1-phosphate. alpha-D-Glucosamine 1-phosphate <=> D-Glucosamine 6-phosphate (R02060, EC 5.4.2.10). Catalysed by phosphoglucosamine mutase: glmM (P73_3473).
(3) alpha-D-Glucosamine 1-phosphate => N-Acetyl-alpha-D-glucosamine 1-phosphate. Acetyl-CoA + alpha-D-Glucosamine 1-phosphate <=> CoA + N-Acetyl-alpha-D-glucosamine 1-phosphate (R05332, EC 2.3.1.157). Catalysed by bifunctional UDP-N-acetylglucosamine pyrophosphorylase / glucosamine-1-phosphate N-acetyltransferase: glmU (P73_3452).
(4) N-Acetyl-alpha-D-glucosamine 1-phosphate => UDP-N-acetyl-alpha-D-glucosamine. UTP + N-Acetyl-alpha-D-glucosamine 1-phosphate <=> Diphosphate + UDP-N-acetyl-alpha-D-glucosamine (R00416, EC 2.7.7.23). Catalysed by bifunctional UDP-N-acetylglucosamine pyrophosphorylase / glucosamine-1-phosphate N-acetyltransferase: glmU.
(5) UDP-N-acetyl-alpha-D-glucosamine => UDP-N-acetyl-3-(1-carboxyvinyl)-D-glucosamine. Phosphoenolpyruvate + UDP-N-acetyl-alpha-D-glucosamine <=> UDP-N-acetyl-3-(1-carboxyvinyl)-D-glucosamine + Orthophosphate (R00660, EC 2.5.1.7). Catalysed by UDP-N-acetylglucosamine 1-carboxyvinyltransferase: P73_1421.
(6) UDP-N-acetyl-3-(1-carboxyvinyl)-D-glucosamine => UDP-N-acetylmuramate. UDP-N-acetylmuramate + NAD+ <=> UDP-N-acetyl-3-(1-carboxyvinyl)-D-glucosamine + NADH + H+ (R03191, EC 1.3.1.98). Catalysed by UDP-N-acetylmuramate dehydrogenase: murB (P73_3201), murB (P73_4315). Alternatively: UDP-N-acetylmuramate + NADP+ <=> UDP-N-acetyl-3-(1-carboxyvinyl)-D-glucosamine + NADPH + H+ (R03192, EC 1.3.1.98). Catalysed by UDP-N-acetylmuramate dehydrogenase: murB.

UDP-Glc biosynthesis, Glc => UDP-Glc (module M00549, complete in this genome):
(1) alpha-D-Glucose => alpha-D-Glucose 6-phosphate. ATP + alpha-D-Glucose <=> ADP + alpha-D-Glucose 6-phosphate (R01786, EC 2.7.1.2). Catalysed by glucokinase: P73_2187.
(2) alpha-D-Glucose 6-phosphate <=> D-Glucose 1-phosphate. D-Glucose 1-phosphate <=> alpha-D-Glucose 6-phosphate (R00959, EC 5.4.2.2). Catalysed by phosphoglucomutase: P73_3062.
(3) D-Glucose 1-phosphate <=> UDP-glucose. UTP + D-Glucose 1-phosphate <=> Diphosphate + UDP-glucose (R00289, EC 2.7.7.9). Catalysed by UTP--glucose-1-phosphate uridylyltransferase: P73_0274.

GDP-Man biosynthesis, Fru-6P => GDP-Man (module M01000, complete in this genome):
(1) D-Fructose 6-phosphate <=> D-Mannose 6-phosphate. D-Mannose 6-phosphate <=> D-Fructose 6-phosphate (R00772, EC 5.3.1.8). Catalysed by mannose-1-phosphate guanylyltransferase / mannose-6-phosphate isomerase: P73_4072, P73_1300.
(2) D-Mannose 6-phosphate <=> D-Mannose 1-phosphate (R01818, EC 5.4.2.8). Catalysed by phosphomannomutase: P73_1447.
(3) D-Mannose 1-phosphate <=> GDP-mannose. GTP + D-Mannose 1-phosphate <=> Diphosphate + GDP-mannose (R00885, EC 2.7.7.13). Catalysed by mannose-1-phosphate guanylyltransferase / mannose-6-phosphate isomerase: P73_4072, P73_1300.

UDP-GlcA/GalA biosynthesis, UDP-Glc => UDP-GlcA => UDP-GalA (module M00999, complete in this genome):
(1) UDP-glucose => UDP-glucuronate. UDP-glucose + H2O + 2 NAD+ <=> UDP-glucuronate + 2 NADH + 2 H+ (R00286, EC 1.1.1.22). Catalysed by UDPglucose 6-dehydrogenase: P73_1361.
(2) UDP-glucuronate <=> UDP-D-galacturonate (R01385, EC 5.1.3.6). Catalysed by UDP-glucuronate 4-epimerase: P73_1362, P73_4053.

UDP-MurNAc biosynthesis, anhMurNAc => UDP-MurNAc (module M00996, partly present):
(1) 1,6-Anhydro-N-acetyl-beta-muramate => N-Acetylmuramic acid 6-phosphate. ATP + 1,6-Anhydro-N-acetyl-beta-muramate + H2O <=> ADP + N-Acetylmuramic acid 6-phosphate (R12755, EC 2.7.1.170). Catalysed by anhydro-N-acetylmuramic acid kinase: anmK (P73_1713).
(2) N-Acetylmuramic acid 6-phosphate => N-Acetylmuramate. Reaction R11785. No gene is listed for this step.
(3) N-Acetylmuramate => N-Acetylmuramic acid alpha-1-phosphate. N-Acetylmuramate + ATP <=> N-Acetylmuramic acid alpha-1-phosphate + ADP (R11024, EC 2.7.1.221). Catalysed by N-acetylmuramate 1-kinase: P73_0192.
(4) N-Acetylmuramic acid alpha-1-phosphate => UDP-N-acetylmuramate. N-Acetylmuramic acid alpha-1-phosphate + UTP <=> UDP-N-acetylmuramate + Diphosphate (R11025, EC 2.7.7.99). Catalysed by N-acetyl-alpha-D-muramate 1-phosphate uridylyltransferase: P73_0193.

Further reactions:
- UDP-glucuronate => UDP-D-xylose. UDP-glucuronate <=> UDP-D-xylose + CO2 (R01384, EC 4.1.1.35). Catalysed by UDP-glucuronate decarboxylase: P73_4346.
- N-Acetyl-D-glucosamine => N-Acetyl-D-glucosamine 6-phosphate. ATP + N-Acetyl-D-glucosamine <=> ADP + N-Acetyl-D-glucosamine 6-phosphate (R01201, EC 2.7.1.59). Catalysed by N-acetylglucosamine kinase: P73_3997.
- UDP-glucose <=> UDP-alpha-D-galactose (R00291, EC 5.1.3.2). Catalysed by UDP-glucose 4-epimerase: P73_2100, P73_0275.
- N-Acetyl-D-glucosamine 6-phosphate => D-Glucosamine 6-phosphate. N-Acetyl-D-glucosamine 6-phosphate + H2O <=> D-Glucosamine 6-phosphate + Acetate (R02059, EC 3.5.1.25). Catalysed by N-acetylglucosamine-6-phosphate deacetylase: P73_3996.
- N-Acetyl-D-glucosamine => N-Acetyl-alpha-D-glucosamine 1-phosphate. N-Acetyl-D-glucosamine + ATP <=> N-Acetyl-alpha-D-glucosamine 1-phosphate + ADP (R08968, EC 2.7.1.162, 2.7.1.-). Catalysed by N-acetylmuramate 1-kinase: P73_0192.
- Chitobiose => N-Acetyl-D-glucosamine. Chitobiose + H2O <=> 2 N-Acetyl-D-glucosamine (R00022, EC 3.2.1.52). Catalysed by beta-N-acetylhexosaminidase: P73_2686.
- alpha-D-Glucose 6-phosphate <=> beta-D-Fructose 6-phosphate (R02740, EC 5.3.1.9). Catalysed by glucose-6-phosphate isomerase: pgi (P73_2527).
- alpha-D-Glucose 6-phosphate <=> D-Fructose 6-phosphate (R13199, EC 5.3.1.9). Catalysed by glucose-6-phosphate isomerase: pgi.
- D-Glucose 1-phosphate <=> ADP-glucose. ATP + D-Glucose 1-phosphate <=> Diphosphate + ADP-glucose (R00948, EC 2.7.7.27). Catalysed by glucose-1-phosphate adenylyltransferase: glgC (P73_3066).
- D-Mannose => D-Mannose 6-phosphate. Protein N(pi)-phospho-L-histidine + D-Mannose <=> Protein histidine + D-Mannose 6-phosphate (R02630, EC 2.7.1.191). Catalysed by mannose PTS system EIIA component: P73_0619.
- GDP-L-fucose <=> GDP-4-dehydro-6-deoxy-D-mannose. GDP-L-fucose + NADP+ <=> GDP-4-dehydro-6-deoxy-D-mannose + NADPH + H+ (R05692, EC 1.1.1.271). Catalysed by GDP-L-fucose synthase: P73_4071.
- D-Fructose => D-Fructose 6-phosphate. ATP + D-Fructose <=> ADP + D-Fructose 6-phosphate (R00760, EC 2.7.1.4). Catalysed by fructokinase: P73_1498.

Other genes on the map:
- P73_0161: CDP-6-deoxy-delta-3,4-glucoseen reductase [K00523; EC 1.17.1.1]
- P73_2174: GntR family transcriptional regulator [K00523; EC 1.17.1.1]
- P73_4351: nucleoside diphosphate epimerase [K12454; EC 5.1.3.10]

Modules complete in this genome:
- UDP-Glc biosynthesis, Glc => UDP-Glc (M00549)
- UDP-GlcNAc biosynthesis, prokaryotes, Fru-6P => UDP-GlcNAc (M00909)
- UDP-MurNAc biosynthesis, Fru-6P => UDP-MurNAc (M00995)
- UDP-GlcA/GalA biosynthesis, UDP-Glc => UDP-GlcA => UDP-GalA (M00999)
- GDP-Man biosynthesis, Fru-6P => GDP-Man (M01000)
